matairesinol biosynthesis

Organism: Aquilegia coerulea
Source: AcoeruleaCyc enzyme list, placed on PMN pathways by enzyme name (computationally predicted pathway/genome database)

Identifier: PWY-5466
Pathway class: Lignan Biosynthesis
Linked pathways: (+)-pinoresinol -> sesamin biosynthesis; coniferyl alcohol -> phenylpropanoid biosynthesis
Evidence in the reference record: computational

Summary (from the reference record of this pathway):
General background: Lignans are a group of dimeric and/or oligomeric plant natural compounds of phenylpropanoid origin. They represent a structurally highly diverse compound class that is characterized by a 8,8'-linkage found in the C6-C3 dimers of coniferyl alcohol or other cinnamoyl alcohols although other interunit linkages (e.g. 8-5', 8-O-4) may also occur. Lignans and lignins are biosynthesized in two major branches which descend from the phenylpropanoid pathway. During the conquest of land this pathway has been substantially advanced with consequences for derivative biosyntheses such as for lignins/lignans, hydrolyzable and condensed tannins and flavonoids. Lignans are widespread among the plant kingdom but have not been found in aquatic plants such as algae indicating their crucial contribution to adaptation and fitness of terrestrial plants [PMID 11423139]. The structural biopolymers lignins and lignans accomplish different tasks in plants, lignins are involved in structural support and lignans have been attributed to protection and defense as their primary physiological functions. Taken together lignins and lignans count for about 30% of carbon in vascular plants. Beside their recognized functions as defense compounds in plants some lignans have attracted the attention of scientists because of their application in medicine and human health. Lignans possess most effective health protective and curative properties and have been employed as antioxidants [PMID 14995053], anti-carcinogenic agents [PMID 10800470] [PMID 16311631] and phytoestrogens [PMID 15377220]. Lignans can be subdivided into several structural subfamilies. The matairesinol pathway is an excellent example for a pathway that not only contains several types of lignans but also gives rise to other lignan subfamilies. (+)-pinoresinol (a furofuran) is sequentially converted to (+)-lariciresinol (a benzylaryltetrahydrofuran), (-)-secoisolariciresinol (a dibenzylbutane) and (-)-matairesinol (a dibenzylbutyrolactone) which is an intermediate in the biosynthetic route towards podophyllotoxin (an aryltetrahydronaphthalene) (compare 6-methoxypodophyllotoxin biosynthesis). About the pathway: Most lignans are optically active which results from the stereo-specific linkage that builds the various dimers. The unique protein that mediates the regio- and stereospecificity of bimolecular phenoxy radical coupling to generate oligomeric lignans and polymeric lignins has been identified and characterized [PMID 8994027]. It could be demonstrated that this protein forms a multigene family in plants [PMID 12359517] which are not limited to the formation of lignans but has been found to be involved in other biosyntheses of various phenolics employing corresponding radicals. The protein named 'dirigent protein' (DP) does not express any catalytic activity and serves only to bind and orientate the coniferyl alcohol-derived free radicals [PMID 10859176] [PMID 16023845]. The first step of the biosynthesis therefore includes two proteins, one enzyme which may be a unspecific oxidase and/or laccase and the dirigent protein mediating the radical-radical coupling with two coniferyl alcohol radical substrates [PMID 12135368] [PMID 14992596]. Two distinct enzyme classes of (+)-pinoresinol/(+)-lariciresinol reductase (PLR) have been identified that catalyze the second step in the matairesinol biosynthesis. Those enzymes are bifunctional and catalyze the enantioselective reduction of (+)-pinoresinol and (+)-lariciresinol towards (-)-secoisolaricinol as discovered in Forsythia [PMID 8910615] - left branch of the pathway- or engenders the formation of the opposite enantiomer (+)-secoisolariciresinol from (-)-pinoresinol and (-)-lariciresinol intermediates as demonstrated in western red cedar [PMID 9872995] - right branch of the pathway. Those enantiospecific enzymes have also been found in different species of the same genus [PMID 15949826]. Another bifunctional enzyme, i.e. (-)-secoisolariciresinol dehydrogenase (SDH) affords the formation of (-)-matairesinol [PMID 2037574] via the stable intermediate (-)-lactol [PMID 11278426]. The reaction mechanism was investigated in detail by means of the crystallized protein and it was shown that a catalytic triad with a strictly conserved tyrosine residue [PMID 15653677] was essential for catalytic activity [PMID 16493463].

Steps:
1. 2 coniferyl alcohol + hydrogen peroxide => 2 coniferyl alcohol radical + 2 H2O (EC 1.11.1.7; RXN-17352)
   no enzyme is linked to this step in the database
2. 4 coniferyl alcohol + dioxygen => 4 coniferyl alcohol radical + 2 H2O (EC 1.10.3.2; RXN-17351)
   no enzyme is linked to this step in the database
3. 2 coniferyl alcohol radical => (+)-pinoresinol (EC 1.10.3.-; RXN-8677)
   enzyme: (+)-pinoresinol-forming dirigent protein, encoded by Aqcoe5G441300
   follows step 1
4. H+ + (+)-pinoresinol + NADPH => (+)-lariciresinol + NADP+ (EC 1.23.1.1; RXN-8678)
   enzyme: (-)-pinoresinol reductase, encoded by Aqcoe1G202400, Aqcoe1G202800
   enzyme: (+)-pinoresinol reductase, encoded by Aqcoe1G200800
5. (+)-lariciresinol + NADPH + H+ => (-)-secoisolariciresinol + NADP+ (EC 1.23.1.2; RXN-8679)
   enzyme: (-)-lariciresinol reductase, encoded by Aqcoe1G202400, Aqcoe1G202800, Aqcoe1G200800
6. (-)-secoisolariciresinol + NAD+ => H+ + (3R,4R)-3,4-bis(4-hydroxy-3-methoxybenzyl)tetrahydro-2-furanol + NADH (EC 1.1.1; RXN-8680)
   enzyme: (-)-secoisolariciresinol dehydrogenase, encoded by Aqcoe5G394500, Aqcoe1G436200
7. (3R,4R)-3,4-bis(4-hydroxy-3-methoxybenzyl)tetrahydro-2-furanol + NAD+ => H+ + (-)-matairesinol + NADH (EC 1.1.1.-; RXN-8681)
   enzyme: (-)-lactol dehydrogenase, encoded by Aqcoe5G394500, Aqcoe1G436200
8. 2 coniferyl alcohol radical => (-)-pinoresinol (RXN-17353)
   no enzyme is linked to this step in the database
   follows step 2, 1
9. (-)-pinoresinol + NADPH + H+ => (-)-lariciresinol + NADP+ (EC 1.23.1.3; RXN-8683)
   enzyme: (-)-pinoresinol reductase, encoded by Aqcoe1G202400, Aqcoe1G202800
   enzyme: (+)-pinoresinol reductase, encoded by Aqcoe1G200800
10. (-)-lariciresinol + NADPH + H+ => (+)-secoisolariciresinol + NADP+ (EC 1.23.1.4; RXN-8684)
   enzyme: (-)-lariciresinol reductase, encoded by Aqcoe1G202400, Aqcoe1G202800, Aqcoe1G200800

Genes (6): Aqcoe5G441300, Aqcoe1G202400, Aqcoe1G202800, Aqcoe1G200800, Aqcoe5G394500, Aqcoe1G436200
